Organism: Mus musculus
Source: Rat Genome Database disease ontology annotations
Evidence codes: ISO sequence orthology

Genes annotated directly (1):
- Ube3c (ubiquitin protein ligase E3C): ISO from OMIM; ISO from ClinVar PMID:25741868

Disease: NEURODEVELOPMENTAL DISORDER WITH ABSENT SPEECH AND MOVEMENT AND BEHAVIORAL ABNORMALITIES
This disease is an autosomal recessive disorder characterized by global developmental delay and severely impaired intellectual development with aggressive behavior. Mild dysmorphic features and hypodontia are also present.
Identifier: DOID:9006574
Synonyms: NEDSM; UBE3C-RELATED DISORDER
Parent terms: is a dystonia; is a Neurodevelopmental Disorders; is a speech disorder
